Protein homeostasis > ubiquitin-proteasome system > ubiquitin-fold protein conjugation > ubiquitin conjugation (ubiquitylation) > ubiquitin-ligase E3 activities > RING-domain E3 ligase activities > RING-C2-class E3 ligase
Allium sativum, MapMan bin assignment (PLAZA 5.0)

Identifier: 19.2.2.1.4.3.1
Parent bin: Protein homeostasis > ubiquitin-proteasome system > ubiquitin-fold protein conjugation > ubiquitin conjugation (ubiquitylation) > ubiquitin-ligase E3 activities > RING-domain E3 ligase activities

Genes assigned to this bin (1):
- Asa5G04046
